One subsystem of Gut microbiome atlas model msp_1173c, a genome-scale metabolic model of unclassified Oscillospiraceae (metagenomic species pangenome msp_1173c): 3 reactions.
The model file names no subsystems; reactions are grouped by the subsystem or pathway that their identifiers have in BiGG, VMH, KEGG or MetaCyc, so a group may be only a fragment of its pathway.

reaction | equation | compartment | EC | gene rule | PMID
ATP:D-glucose 6-phosphotransferase | ATP + D-Glucose => ADP + D-glucose-6-phosphate | cytosol | 2.7.1.1, 2.7.1.2 | - | -
1D-myo-Inositol 3-phosphate phosphahydrolase | H2O + Inositol 3-phosphate => Phosphate + H+ + L-Inositol | cytosol | 3.1.3.25 | - | -
dTTP:alpha-D-glucose-1-phosphate thymidylyltransferase | Glucose-1-phosphate + TTP <=> PPi + dTDPglucose | cytosol | 2.7.7.24, 2.7.7.33 | - | -

Subsystem: Streptomycin biosynthesis